Slc38a3
Organism: Rattus norvegicus (translated from human by orthology)
Modification: phosphorylation
Evidence: text mining, prediction, high-throughput screens or automatic expansion of pathway diagrams; not curated as such by hand; the effect may be indirect
Protein name: Sodium-coupled neutral amino acid transporter 3

Proteins and sites reported downstream:
- Gsk3b: Ser9 [Sparser; PMID 20637111]
- Pdpk1: Ser244 [REACH; PMID 28202352]